Organism: Daejeonella lutea. Proteins placed by automatic annotation (unreviewed entries).

Sub-pathway: iminoaspartate from L-aspartate (oxidase route)
Step 1 of 1: L-aspartate oxidase (EC 1.4.3.16). Genes: SAMN05661099_2439 (A0A1T5DMJ3)
  L-aspartate + O2 = iminosuccinate + H2O2 [RHEA:25876]

Sub-pathway: quinolinate from iminoaspartate
Step 1 of 1: quinolinate synthase (EC 2.5.1.72). Genes: nadA (SAMN05661099_2440, A0A1T5DMD7)
  iminosuccinate + dihydroxyacetone phosphate = quinolinate + phosphate + 2 H2O + H(+) [RHEA:25888]

Sub-pathway: nicotinate D-ribonucleotide from quinolinate
Step 1 of 1: nicotinate-nucleotide diphosphorylase (carboxylating) (EC 2.4.2.19). Genes: SAMN05661099_0228 (A0A1T5A2F9)
  nicotinate beta-D-ribonucleotide + CO2 + diphosphate = quinolinate + 5-phospho-alpha-D-ribose 1-diphosphate + 2 H(+) [RHEA:12733]

Sub-pathway: deamido-NAD(+) from nicotinate D-ribonucleotide
Step 1 of 1: nicotinate-nucleotide adenylyltransferase (EC 2.7.7.18). Genes: nadD (SAMN05661099_2249, A0A1T5D9X5)
  nicotinate beta-D-ribonucleotide + ATP + H(+) = deamido-NAD(+) + diphosphate [RHEA:22860]

Sub-pathway: NAD(+) from deamido-NAD(+) (L-Gln route)
Step 1 of 1: NAD(+) synthase (glutamine-hydrolyzing) (EC 6.3.5.1). Genes: nadE (SAMN05661099_2043, A0A1T5CZ82)
  deamido-NAD(+) + L-glutamine + ATP + H2O = L-glutamate + AMP + diphosphate + NAD(+) + H(+) [RHEA:24384]

Pathway: NAD(+) biosynthesis (cofactor biosynthesis) in Daejeonella lutea.
